EMBL GEMs Marinobacterium jannaschii DSM 6295: Cofactor and Prosthetic Group Biosynthesis
Organism: Marinobacterium jannaschii DSM 6295
132 reactions and 135 genes.
The model file names no subsystems; reactions are grouped by the subsystem or pathway that their identifiers have in BiGG, VMH, KEGG or MetaCyc, so a group may be only a fragment of its pathway.

- Chorismate + L-Glutamine → 4-amino-4-deoxychorismate + L-Glutamate in the cytosol. 4-amino-4-deoxychorismate synthase (EC 2.6.1.85), encoded by WP_027856979.1 and WP_027858207.1.
- 4-amino-4-deoxychorismate → 4-Aminobenzoate + H+ + Pyruvate in the cytosol. 4-aminobenzoate synthase (EC 4.1.3.38), encoded by WP_027856070.1 or WP_084332430.1.
- 4-Aminobenzoate + 6-hydroxymethyl-dihydropterin pyrophosphate → Dihydropteroate + Diphosphate in the cytosol. Dihydropteroate synthase (EC 2.5.1.15), encoded by WP_084332622.1.
- ATP + Dihydropteroate + L-Glutamate → ADP + 7,8-Dihydrofolate + H+ + Phosphate in the cytosol. Dihydrofolate synthase (EC 6.3.2.17), encoded by WP_027859097.1.
- 7,8-Dihydrofolate + H+ + NADPH ⇌ NADP+ + 5,6,7,8-Tetrahydrofolate in the cytosol. Dihydrofolate reductase (EC 1.5.1.3), encoded by WP_027857461.1.
- Glyceraldehyde 3-phosphate + H+ + Pyruvate → CO2 + 1-deoxy-D-xylulose 5-phosphate in the cytosol. 1-deoxy-D-xylulose 5-phosphate synthase (EC 2.2.1.7), encoded by WP_027858979.1.
- 1-deoxy-D-xylulose 5-phosphate + NAD+ + O-Phospho-4-hydroxy-L-threonine → CO2 + H+ + 2 H2O + NADH + Pyridoxine 5'-phosphate + Phosphate in the cytosol. Pyridoxine 5'-phosphate synthase, encoded by WP_027857913.1 and WP_027858130.1.
- O2 + Pyridoxine 5'-phosphate → Hydrogen peroxide + Pyridoxal 5'-phosphate in the cytosol. Pyridoxine 5'-phosphate oxidase (EC 1.4.3.5), encoded by WP_027856657.1 or WP_036230023.1.
- D-Alanine + Pyridoxal 5'-phosphate → Pyridoxamine 5'-phosphate + Pyruvate in the cytosol. D-alanine transaminase, encoded by WP_027858992.1.
- H2O + O2 + Pyridoxamine 5'-phosphate → Hydrogen peroxide + Ammonium + Pyridoxal 5'-phosphate in the cytosol. Pyridoxamine 5'-phosphate oxidase (EC 1.4.3.5), encoded by WP_027856657.1 or WP_036230023.1.
- L-Alanine + Pyridoxal 5'-phosphate → Pyridoxamine 5'-phosphate + Pyruvate in the cytosol. Alanine transaminase, encoded by WP_027858992.1.
- ATP + L-Cysteine + 1-deoxy-D-xylulose 5-phosphate + L-Tyrosine → 4-Methyl-5-(2-phosphoethyl)-thiazole + L-Alanine + AMP + CO2 + H+ + H2O + Diphosphate + 4-Hydroxy-benzyl alcohol in the cytosol. Thiazole phosphate synthesis, encoded by WP_027857399.1 or WP_027858986.1.
- 2-Methyl-4-amino-5-hydroxymethylpyrimidine diphosphate + 4-Methyl-5-(2-phosphoethyl)-thiazole + H+ → Diphosphate + Thiamin monophosphate in the cytosol. Thiamine-phosphate diphosphorylase (EC 2.5.1.3), encoded by WP_027858335.1 or WP_036228283.1.
- ATP + Thiamin monophosphate → ADP + Thiamine diphosphate in the cytosol. Thiamine-phosphate kinase (EC 2.7.4.16), encoded by WP_027858802.1 or WP_027858986.1.
- H2O + Thiamine diphosphate → H+ + Phosphate + Thiamin monophosphate in the cytosol. Thiamin pyrophosphatase (EC 3.6.1.15), encoded by WP_027856322.1 or WP_027859818.1.
- ATP + Dehydroglycine + 1-deoxy-D-xylulose 5-phosphate + H+ + IscS with bound sulfur + NADPH → 4-Methyl-5-(2-phosphoethyl)-thiazole + AMP + CO2 + 2 H2O + IscS sulfur acceptor protein + NADP+ + Diphosphate in the cytosol. Thiazole phosphate synthesis, no gene assigned.
- L-Cysteine + IscS sulfur acceptor protein → L-Alanine + IscS with bound sulfur in the cytosol. ISC Cysteine desulfuration, encoded by WP_027858282.1.
- [2Fe-1S] desulfurated iron-sulfur cluster + IscS with bound sulfur + IscU scaffold protein → 4 H+ + IscS sulfur acceptor protein + IscU with bound [2Fe-2S] cluster in the cytosol. ISC [2Fe-2S] regeneration, encoded by WP_027858282.1 and WP_027858283.1.
- FADH2 + 2 Fe2+ + 2 IscS with bound sulfur + IscU with bound [2Fe-2S] cluster → FAD + 6 H+ + 2 IscS sulfur acceptor protein + IscU with two bound [2Fe-2S] clusters in the cytosol. ISC [2Fe-2S] Synthesis II, encoded by WP_027858073.1 and WP_027858282.1 and WP_027858283.1.
- FADH2 + 2 H+ + IscU with two bound [2Fe-2S] clusters → FAD + IscU with bound [4Fe-4S] cluster in the cytosol. ISC [4Fe-4S] Reduction, encoded by WP_027858283.1.
- 4 H+ + IscU with bound [4Fe-4S] cluster → [4Fe-4S] iron-sulfur cluster + IscU scaffold protein in the cytosol. ISC [4Fe-4S] Transfer, encoded by WP_027858283.1 and WP_027858284.1.
- [4Fe-4S] iron-sulfur cluster + 2 S-Adenosyl-L-methionine + H+ + NAD+ + Octanoate (protein bound) → [2Fe-2S] iron-sulfur cluster + 2 5'-Deoxyadenosine + 2 Fe2+ + Lipoate (protein bound) + 2 L-Methionine + NADH in the cytosol. Lipoate synthase, encoded by WP_027857617.1.
- [2Fe-2S] iron-sulfur cluster + S-Adenosyl-L-methionine + Dethiobiotin → [2Fe-1S] desulfurated iron-sulfur cluster + Biotin + 5'-Deoxyadenosine + H+ + L-Methionine in the cytosol. Biotin synthase, encoded by WP_027859283.1.
- Dethiobiotin + 2 Sulfur ⇌ Biotin + Hydrogen sulfide in the cytosol. Biotin synthase (EC 2.8.1.6), no gene assigned.
- 5'-Deoxyadenosine + H2O → 5'-deoxyribose + Adenine in the cytosol. 5'-deoxyadenosine nuclosidase, no gene assigned.
- Fe2+ + Protoporphyrin → 2 H+ + Protoheme in the cytosol. Ferrochelatase (EC 4.99.1.1), encoded by WP_027856271.1.
- Farnesyl diphosphate + H2O + Protoheme → Heme O + Diphosphate in the cytosol. Heme O synthase (EC 2.5.1.-), encoded by WP_036229258.1.
- Fe2+ + Sirohydrochlorin → 3 H+ + Siroheme in the cytosol. Sirohydrochlorin ferrochelatase (EC 4.99.1.4), encoded by WP_027856189.1.
- 4 H+ + IscU with bound [2Fe-2S] cluster → [2Fe-2S] iron-sulfur cluster + IscU scaffold protein in the cytosol. ISC [2Fe-2S] Transfer, encoded by WP_027858283.1 and WP_027858284.1.
- IscS with bound sulfur + MoaD Protein with bound AMP + NADH → AMP + IscS sulfur acceptor protein + MoaD Protein with thiocarboxylate + NAD+ in the cytosol. MoaD sulfuration (nadh, assumed), encoded by WP_027857420.1 and WP_027858282.1.
- Cyclic pyranopterin monophosphate + Cu2+ + 2 MoaD Protein with thiocarboxylate → 5 H+ + 2 MoaD Protein with carboxylate + Molybdopterin in the cytosol. Molybdopterin synthase, encoded by WP_027857420.1 and WP_027859817.1.
- ATP + H+ + MoaD Protein with carboxylate → MoaD Protein with bound AMP + Diphosphate in the cytosol. Molybdopterin synthase sulfurylase, encoded by WP_027856812.1 or WP_027857064.1.
- ATP + H+ + Molybdopterin → Adenylated molybdopterin + Diphosphate in the cytosol. Molybdopterin adenylyltransferase (EC 2.7.7.75), encoded by WP_027857424.1.
- Molybdenum cofactor + Adenylated molybdopterin → AMP + Bis-molybdenum cofactor + Cu2+ in the cytosol. Bis-molybdenum cofactor synthase, encoded by WP_027859460.1 or WP_036228163.1.
- Bis-molybdenum cofactor + GTP + H+ → Bis-molybdopterin mono-guanine dinucleotide + Diphosphate in the cytosol. Bis-molybdopterin guanine dinucleotide synthase (single GDP), encoded by WP_027856020.1 or WP_036228159.1 or (WP_027856020.1 and WP_084332564.1).
- Bis-molybdopterin mono-guanine dinucleotide + GTP + H+ → Bis-molybdopterin guanine dinucleotide + Diphosphate in the cytosol. Bis-molybdopterin guanine dinucleotide synthase, encoded by WP_027856020.1 or WP_036228159.1 or (WP_027856020.1 and WP_084332564.1).
- 2 H+ + Molybdate + Adenylated molybdopterin → AMP + Cu2+ + H2O + Molybdenum cofactor in the cytosol. Molybdenum cofactor synthase, encoded by WP_027859460.1 or WP_036228163.1.
- ATP + L-Cysteine + L-Glutamate → ADP + Gamma-L-Glutamyl-L-cysteine + H+ + Phosphate in the cytosol. Gamma-glutamylcysteine synthetase (EC 6.3.2.2), encoded by WP_027857513.1.
- ATP + Gamma-L-Glutamyl-L-cysteine + Glycine → ADP + Reduced glutathione + H+ + Phosphate in the cytosol. Glutathione synthetase (EC 6.3.2.3), encoded by WP_027856904.1 or WP_027857861.1.
- Formaldehyde + Reduced glutathione ⇌ Hydroxymethylglutathione in the cytosol. Formaldehyde glutathione ligase (spontaneous) (EC 4.4.1.22), spontaneous (no gene).
- Hydroxymethylglutathione + NAD+ ⇌ S-Formylglutathione + H+ + NADH in the cytosol. Formaldehyde dehydrogenase (EC 1.1.1, 1.1.1.284), encoded by WP_027858944.1.
- S-Formylglutathione + H2O → Formate + Reduced glutathione + H+ in the cytosol. S-Formylglutathione hydralase (EC 3.1.2.12), encoded by WP_027858945.1.
- Oxidized glutathione + H+ + NADPH ⇌ 2 Reduced glutathione + NADP+ in the cytosol. Glutathione oxidoreductase (EC 1.8.1.7), encoded by WP_027859167.1.
- ATP + L-Glutamate + TRNA (Glu) → AMP + L-Glutamyl-tRNA(Glu) + Diphosphate in the cytosol. Glutamyl-tRNA synthetase (EC 6.1.1.24), encoded by WP_027857075.1 or WP_027858329.1.
- L-Glutamyl-tRNA(Glu) + H+ + NADPH → L-Glutamate 1-semialdehyde + NADP+ + TRNA (Glu) in the cytosol. Glutamyl-tRNA reductase (EC 1.2.1.70), encoded by WP_027856815.1.
- L-Glutamate 1-semialdehyde ⇌ 5-Amino-4-oxopentanoate in the cytosol. Glutamate-1-semialdehyde aminotransferase (EC 5.4.3.8), encoded by WP_027857889.1 or WP_027858334.1.
- 2 5-Amino-4-oxopentanoate → H+ + 2 H2O + Porphobilinogen in the cytosol. Porphobilinogen synthase (EC 4.2.1.24), encoded by WP_027858708.1.
- H2O + 4 Porphobilinogen → Hydroxymethylbilane + 4 Ammonium in the cytosol. Hydroxymethylbilane synthase (EC 4.3.1.8), encoded by WP_027857482.1.
- Hydroxymethylbilane → H2O + Uroporphyrinogen III in the cytosol. Uroporphyrinogen-III synthase (EC 4.2.1.75), encoded by WP_051560031.1.
- 2 S-Adenosyl-L-methionine + Uroporphyrinogen III → 2 S-Adenosyl-L-homocysteine + Dihydrosirohydrochlorin + H+ in the cytosol. Uroporphyrinogen methyltransferase (EC 2.1.1.107), encoded by WP_027856189.1 or WP_027857483.1.
- Dihydrosirohydrochlorin + NAD+ → H+ + NADH + Sirohydrochlorin in the cytosol. Sirohydrochlorin dehydrogenase (NAD) (EC 1.3.1.76), encoded by WP_027856189.1.
- 4 H+ + Uroporphyrinogen III → 4 CO2 + Coproporphyrinogen III in the cytosol. Uroporphyrinogen decarboxylase (uroporphyrinogen III) (EC 4.1.1.37), encoded by WP_027859001.1.
- Coproporphyrinogen III + 2 H+ + O2 → 2 CO2 + 2 H2O + Protoporphyrinogen IX in the cytosol. Coproporphyrinogen oxidase (O2 required) (EC 1.3.3.3), encoded by WP_027858524.1.
- 1.5 O2 + Protoporphyrinogen IX → 3 H2O + Protoporphyrin in the cytosol. Protoporphyrinogen oxidase (aerobic) (EC 1.3.3.4), encoded by WP_027856747.1 or WP_051559940.1.
- 2 S-Adenosyl-L-methionine + Coproporphyrinogen III → 2 CO2 + 2 5'-Deoxyadenosine + 2 L-Methionine + Protoporphyrinogen IX in the cytosol. Oxygen Independent coproporphyrinogen-III oxidase (EC 1.3.99.22), encoded by WP_027858085.1 or WP_027859152.1.
- L-Glutamate + 2-Oxo-3-hydroxy-4-phosphobutanoate ⇌ 2-Oxoglutarate + O-Phospho-4-hydroxy-L-threonine in the cytosol. O-Phospho-4-hydroxy-L-threonine:2-oxoglutarate aminotransferase (EC 2.6.1.52), encoded by WP_027859486.1.
- H2O + O-Phospho-4-hydroxy-L-threonine → 4-Hydroxy-L-threonine + Phosphate in the cytosol. 4-Hydroxy-L-threonine synthase (EC 4.2.3.1), encoded by WP_027858894.1.
- 2-Demethylmenaquinone 8 + S-Adenosyl-L-methionine → S-Adenosyl-L-homocysteine + H+ + Menaquinone 8 in the cytosol. S-adenosylmethione:2-demethylmenaquinone methyltransferase, encoded by WP_027856746.1 or WP_051560383.1.
- 5-amino-1-(5-phospho-D-ribosyl)imidazole + H2O → 4-Amino-2-methyl-5-phosphomethylpyrimidine + 2 Formate + 4 H+ in the cytosol. 4-amino-2-methyl-5-phosphomethylpyrimidine synthetase, encoded by WP_027856102.1.
- 4-Amino-2-methyl-5-phosphomethylpyrimidine + ATP → 2-Methyl-4-amino-5-hydroxymethylpyrimidine diphosphate + ADP in the cytosol. Phosphomethylpyrimidine kinase (EC 2.7.4.7), encoded by WP_036228283.1.
- 2-Methyl-4-amino-5-hydroxymethylpyrimidine diphosphate + H2O → 4-Amino-2-methyl-5-phosphomethylpyrimidine + H+ + Phosphate in the cytosol. 2-Methyl-4-amino-5-hydroxymethylpyrimidine diphosphatase, encoded by WP_027856322.1 or WP_027859818.1.
- 5-amino-1-(5-phospho-D-ribosyl)imidazole + H2O + NAD+ → 4-Amino-2-methyl-5-phosphomethylpyrimidine + 2 Formate + 3 H+ + NADH in the cytosol. 4-amino-2-methyl-5-phosphomethylpyrimidine synthetase, encoded by WP_027856102.1.
- 5-Amino-6-(5'-phosphoribosylamino)uracil + H+ + NADPH → 5-Amino-6-(5'-phosphoribitylamino)uracil + NADP+ in the cytosol. 5-amino-6-(5-phosphoribosylamino)uracil reductase (EC 1.1.1.193), encoded by WP_036230648.1.
- 5-Amino-6-(5'-phosphoribitylamino)uracil + H2O → 4-(1-D-Ribitylamino)-5-aminouracil + Phosphate in the cytosol. Pyrimidine phosphatase (EC 3.1.3.-), encoded by WP_027859451.1.
- 4-(1-D-Ribitylamino)-5-aminouracil + 3,4-dihydroxy-2-butanone 4-phosphate → 6,7-Dimethyl-8-(1-D-ribityl)lumazine + 2 H2O + Phosphate in the cytosol. Riboflavin synthase (EC 2.5.1.78), encoded by WP_027857205.1 or WP_027858988.1.
- 2 6,7-Dimethyl-8-(1-D-ribityl)lumazine → 4-(1-D-Ribitylamino)-5-aminouracil + Riboflavin in the cytosol. Riboflavin synthase (EC 2.5.1.9), encoded by WP_027858990.1.
- ATP + Riboflavin → ADP + FMN + H+ in the cytosol. Riboflavin kinase (EC 2.7.1.26), encoded by WP_027857407.1.
- ATP + FMN + H+ → FAD + Diphosphate in the cytosol. FMN adenylyltransferase (EC 2.7.7.2), encoded by WP_027857407.1.
- FMN + H+ + NADH → Reduced FMN + NAD+ in the cytosol. FMN reductase (EC 1.5.1.42), encoded by WP_027858017.1 or WP_084332536.1.
- FMN + H+ + NADPH → Reduced FMN + NADP+ in the cytosol. FMN reductase (EC 1.5.1.39), encoded by WP_084332536.1.
- L-Aspartate + H+ → Beta-Alanine + CO2 in the cytosol. Aspartate 1-decarboxylase (EC 4.1.1.15), encoded by WP_027859615.1 or WP_084332608.1.
- Beta-Alanine + ATP + (R)-Pantoate → AMP + H+ + (R)-Pantothenate + Diphosphate in the cytosol. Pantothenate synthase (EC 6.3.2.1), encoded by WP_027858322.1.
- ATP + (R)-Pantothenate → D-4'-Phosphopantothenate + ADP + H+ in the cytosol. Pantothenate kinase (EC 2.7.1.33), encoded by WP_027857459.1.
- L-Aspartate + O2 → H+ + Hydrogen peroxide + Iminoaspartate in the cytosol. L-aspartate oxidase (EC 1.4.3.16), encoded by WP_027857924.1.
- Dihydroxyacetone phosphate + Iminoaspartate → 2 H2O + Phosphate + Quinolinate in the cytosol. Quinolinate synthase (EC 2.5.1.72), encoded by WP_027857039.1.
- 2 H+ + 5-Phospho-alpha-D-ribose 1-diphosphate + Quinolinate → CO2 + Nicotinate D-ribonucleotide + Diphosphate in the cytosol. Nicotinate-nucleotide diphosphorylase (carboxylating) (EC 2.4.2.19), encoded by WP_027856148.1.
- L-Cysteine + Dethiobiotin → L-Alanine + Biotin + 2 H+ in the cytosol. Biotin synthase (ala-L producing), encoded by WP_027859283.1.
- S-Adenosyl-L-methionine + Dethiobiotin + Sulfur → Biotin + 5'-Deoxyadenosine + H+ + L-Methionine in the cytosol. Biotin synthase (EC 2.8.1.6), encoded by WP_027859283.1.
- ATP + Cobinamide + H+ ⇌ Adenosyl cobinamide + Inorganic triphosphate in the cytosol. Cobinamide adenyltransferase (EC 2.5.1.17), encoded by WP_027858430.1.
- ATP + Cob(I)alamin + H+ ⇌ Adenosylcobalamin + Inorganic triphosphate in the cytosol. Cob(I)alamin adenosyltransferase (EC 2.5.1.17), encoded by WP_027858430.1.
- ATP + Cobinamide + H2O → Adenosyl cobinamide + Phosphate + Diphosphate in the cytosol. Cobinamide adenyltransferase, encoded by WP_027858430.1.
- ATP + Cob(I)alamin + H2O → Adenosylcobalamin + Phosphate + Diphosphate in the cytosol. Cob(I)alamin adenosyltransferase (EC 2.5.1.17), encoded by WP_027858430.1.
- Chorismate → 4-Hydroxybenzoate + Pyruvate in the cytosol. Chorismate pyruvate lyase (EC 4.1.3.40), encoded by WP_027858363.1.
- 4-Hydroxybenzoate + All-trans-Octaprenyl diphosphate → 3-Octaprenyl-4-hydroxybenzoate + Diphosphate in the cytosol. Hydroxybenzoate octaprenyltransferase (EC 2.5.1.39), encoded by WP_051560182.1.
- 3-Octaprenyl-4-hydroxybenzoate + H+ → 2-Octaprenylphenol + CO2 in the cytosol. Octaprenyl-hydroxybenzoate decarboxylase (EC 4.1.1.98), encoded by WP_027856207.1 or WP_027857486.1 or (WP_027856207.1 and WP_027857486.1).
- 2-Octaprenylphenol + 0.5 O2 → 2-Octaprenyl-6-hydroxyphenol in the cytosol. 2-Octaprenylphenol hydroxylase, encoded by WP_027858347.1.
- GTP + H2O → Cyclic pyranopterin monophosphate + Diphosphate in the cytosol. Cyclic pyranopterin monophosphate synthase (EC 4.1.99.18), encoded by WP_027857421.1 and WP_027857988.1.
- D-Ribulose 5-phosphate → 3,4-dihydroxy-2-butanone 4-phosphate + Formate + H+ in the cytosol. 3,4-Dihydroxy-2-butanone-4-phosphate synthase (EC 4.1.99.12), encoded by WP_027856317.1 or WP_027858989.1.
- D-Erythrose 4-phosphate + H2O + NAD+ ⇌ 4-Phospho-D-erythronate + 2 H+ + NADH in the cytosol. Erythrose 4-phosphate dehydrogenase (EC 1.2.1.72), encoded by WP_027857060.1 or WP_027857856.1.
- 4-Phospho-D-erythronate + NAD+ ⇌ H+ + NADH + 2-Oxo-3-hydroxy-4-phosphobutanoate in the cytosol. Erythronate 4-phosphate (4per) dehydrogenase (EC 1.1.1.290), encoded by WP_027857654.1.
- FAD + H+ + NADH → FADH2 + NAD+ in the cytosol. FAD reductase (EC 1.5.1.45), encoded by WP_084332536.1.
- FADH2 + 2 Fe3+ → FAD + 2 Fe2+ + 2 H+ in the cytosol. Fe(III) reduction, encoded by WP_084332536.1.
- Reduced glutathione + H2O → Cys-Gly + L-Glutamate in the periplasm. Glutathione hydralase (periplasmic) (EC 3.4.19, 3.4.19.13), no gene assigned.
- GTP + H2O → 2-Amino-4-hydroxy-6-(erythro-1,2,3-trihydroxypropyl)dihydropteridine triphosphate + Formate + H+ in the cytosol. GTP cyclohydrolase I (EC 3.5.4.16), encoded by WP_027856266.1 or WP_027859117.1.
- 2-Amino-4-hydroxy-6-(erythro-1,2,3-trihydroxypropyl)dihydropteridine triphosphate + H2O → Dihydroneopterin monophosphate + H+ + Diphosphate in the cytosol. Dihydroneopterin triphosphate pyrophosphatase (EC 3.6.1.67), encoded by WP_027855879.1 or WP_027856140.1 or WP_027857104.1 or WP_027857467.1 or WP_027859149.1.
- Dihydroneopterin monophosphate + H2O → Dihydroneopterin + Phosphate in the cytosol. Dihydroneopterin monophosphate dephosphorylase (EC 3.6.1.-), encoded by WP_027856322.1 or WP_027857104.1 or WP_027857467.1 or WP_027859149.1.
- Dihydroneopterin ⇌ 6-hydroxymethyl dihydropterin + Glycolaldehyde in the cytosol. Dihydroneopterin aldolase reversible (EC 4.1.2.25), encoded by WP_027857788.1.
- 6-hydroxymethyl dihydropterin + ATP → 6-hydroxymethyl-dihydropterin pyrophosphate + AMP + H+ in the cytosol. 6-hydroxymethyl-dihydropterin pyrophosphokinase (EC 2.7.6.3), encoded by WP_027857787.1 or WP_027858324.1.
- ATP + GTP → AMP + Guanosine 3'-diphosphate 5'-triphosphate + H+ in the cytosol. GTP diphosphokinase (EC 2.7.6.5), encoded by WP_027855887.1 or WP_027859527.1.
- Guanosine 3'-diphosphate 5'-triphosphate + H2O → H+ + Phosphate + Guanosine 3',5'-bis(diphosphate) in the cytosol. Guanosine-5'-triphosphate,3'-diphosphate diphosphatase (EC 3.6.1.40), encoded by WP_027857489.1.
- H2O + Guanosine 3',5'-bis(diphosphate) → GDP + Diphosphate in the cytosol. Guanosine-3',5'-bis(diphosphate) 3'-diphosphatase (EC 3.1.7.2), encoded by WP_027857520.1.
- 4-Amino-5-hydroxymethyl-2-methylpyrimidine + ATP → 4-Amino-2-methyl-5-phosphomethylpyrimidine + ADP + H+ in the cytosol. Hydroxymethylpyrimidine kinase (ATP) (EC 2.7.1.49), encoded by WP_027858367.1 or WP_036228283.1.
- Chorismate ⇌ Isochorismate in the cytosol. Isochorismate synthase (EC 5.4.4.2), no gene assigned.
- H2O + Isochorismate → 2,3-Dihydro-2,3-dihydroxybenzoate + Pyruvate in the cytosol. Isochorismatase (EC 3.3.2.1), encoded by WP_027856523.1.
- 2,3-Dihydro-2,3-dihydroxybenzoate + NAD+ ⇌ 2,3-Dihydroxybenzoate + H+ + NADH in the cytosol. 2,3-dihydro-2,3-dihydroxybenzoate dehydrogenase (EC 1.3.1.28), encoded by WP_027855930.1.
- 2,3-Dihydroxybenzoate + ATP → (2,3-Dihydroxybenzoyl)adenylate + Diphosphate in the cytosol. 2,3-dihydroxybenzoate adenylate synthase (EC 2.7.7.58), no gene assigned.
- 3 (2,3-Dihydroxybenzoyl)adenylate + 3 L-seryl-AMP → 6 AMP + Enterochelin + 9 H+ in the cytosol. Enterochelin synthase, encoded by WP_051559829.1.
- Isopentenyl diphosphate ⇌ Dimethylallyl diphosphate in the cytosol. Isopentenyl-diphosphate D-isomerase (EC 5.3.3.2), encoded by WP_027859428.1.
- Dimethylallyl diphosphate + Isopentenyl diphosphate → Geranyl diphosphate + Diphosphate in the cytosol. Dimethylallyltranstransferase (EC 2.5.1.1), encoded by WP_027858978.1.
- Geranyl diphosphate + Isopentenyl diphosphate → Farnesyl diphosphate + Diphosphate in the cytosol. Geranyltranstransferase (EC 2.5.1.10), encoded by WP_027858978.1.
- Farnesyl diphosphate + 5 Isopentenyl diphosphate → All-trans-Octaprenyl diphosphate + 5 Diphosphate in the cytosol. Octaprenyl pyrophosphate synthase (EC 2.5.1.90), encoded by WP_027857414.1.
- 1,4-Dihydroxy-2-naphthoate + H+ + All-trans-Octaprenyl diphosphate → 2-Demethylmenaquinol 8 + CO2 + Diphosphate in the cytosol. 1,4-dihydroxy-2-naphthoate octaprenyltransferase (EC 2.5.1.74), encoded by WP_051560502.1.
- 2-Demethylmenaquinol 8 + S-Adenosyl-L-methionine → S-Adenosyl-L-homocysteine + H+ + Menaquinol 8 in the cytosol. S-adenosylmethione:2-demthylmenaquinole methyltransferase (menaquinone 8) (EC 2.1.1.163), encoded by WP_027856746.1.
- Farnesyl diphosphate + 8 Isopentenyl diphosphate → 8 Diphosphate + Undecaprenyl diphosphate in the cytosol. Undecaprenyl diphosphate synthase (EC 2.5.1, 2.5.1.31, 2.5.1.), encoded by WP_027858831.1.
- H+ + Octanoyl-ACP (n-C8:0ACP) → Acyl carrier protein + Octanoate (protein bound) in the cytosol. Lipoyl(octanoyl) transferase, encoded by WP_027858870.1.
- 3-Methyl-2-oxobutanoate + H2O + 5,10-Methylenetetrahydrofolate → 2-Dehydropantoate + 5,6,7,8-Tetrahydrofolate in the cytosol. 3-methyl-2-oxobutanoate hydroxymethyltransferase (EC 2.1.2.11), encoded by WP_027856235.1 or WP_027858323.1.
- 2-Dehydropantoate + H+ + NADPH → NADP+ + (R)-Pantoate in the cytosol. 2-dehydropantoate 2-reductase (EC 1.1.1.169), encoded by WP_027856841.1 or WP_084332710.1.
- H2O + NAD+ → AMP + 2 H+ + NMN in the cytosol. NAD diphosphatase (EC 3.6.1.9), encoded by WP_027856322.1 or WP_027857802.1.
- ATP + H+ + NMN → NAD+ + Diphosphate in the cytosol. Nicotinamide-nucleotide adenylyltransferase (EC 2.7.7.18), encoded by WP_027858880.1.
- ATP + NAD+ → ADP + H+ + NADP+ in the cytosol. NAD kinase (EC 2.7.1.23), encoded by WP_027857119.1.
- H2O + NAD+ → ADPribose + H+ + Nicotinamide in the cytosol. NAD nucleosidase (EC 3.5.1.-), no gene assigned.
- H2O + Nicotinamide → Nicotinate + Ammonium in the cytosol. Nicotinamidase (EC 3.5.1.19), encoded by WP_027857583.1.
- ATP + Deamino-NAD+ + Ammonium → AMP + H+ + NAD+ + Diphosphate in the cytosol. NAD synthase (nh3) (EC 6.3.1.5), encoded by WP_027857398.1.
- N-((R)-4-Phosphopantothenoyl)-L-cysteine + H+ → CO2 + Pantetheine 4'-phosphate in the cytosol. Phosphopantothenoylcysteine decarboxylase (EC 4.1.1.36), encoded by WP_027857941.1.
- ATP + H+ + Pantetheine 4'-phosphate → Dephospho-CoA + Diphosphate in the cytosol. Pantetheine-phosphate adenylyltransferase (EC 2.7.7.3), encoded by WP_027858721.1.
- ATP + Dephospho-CoA → ADP + CoA + H+ in the cytosol. Dephospho-CoA kinase (EC 2.7.1.24), encoded by WP_027856142.1.
- ATP + N Ribosylnicotinamide C11H15N2O5 → ADP + H+ + NMN in the cytosol. Ribosylnicotinamide kinase (EC 2.7.1.22), no gene assigned.
- ATP + H+ + L-Serine ⇌ Diphosphate + L-seryl-AMP in the cytosol. (L-seryl)adenylate synthase, encoded by WP_027856249.1 or WP_051559828.1 or WP_051560144.1.
- 2-Succinyl-6-hydroxy-2,4-cyclohexadiene-1-carboxylate → H2O + O-Succinylbenzoate in the cytosol. O-succinylbenzoate-CoA synthase (EC 4.2.1.113), encoded by WP_027857354.1.
- ATP + CoA + O-Succinylbenzoate → AMP + Diphosphate + O-Succinylbenzoyl-CoA in the cytosol. O-succinylbenzoate-CoA ligase (EC 6.2.1.26), no gene assigned.
- O-Succinylbenzoyl-CoA → CoA + 1,4-Dihydroxy-2-naphthoate in the cytosol. Naphthoate synthase (EC 4.1.3.36), encoded by WP_027857714.1.
- S-Adenosyl-L-methionine + NADPH + L-Tyrosine → P-Cresol + 5'-Deoxyadenosine + Dehydroglycine + H+ + L-Methionine + NADP+ in the cytosol. Tyrosine lyase (EC 4.1.99.19), encoded by WP_027858732.1.

Genes: WP_027856322.1, WP_027859818.1, WP_027858894.1, WP_027856070.1, WP_084332430.1, WP_027856979.1, WP_027858207.1, WP_027858992.1, WP_027856746.1, WP_051560383.1, WP_027856102.1, WP_036230648.1, WP_027859615.1, WP_084332608.1, WP_027857924.1, WP_027859460.1, WP_036228163.1, WP_027856020.1, WP_036228159.1, WP_084332564.1, WP_027859283.1, WP_027858430.1, WP_027858363.1, WP_027857421.1, WP_027857988.1, WP_027858524.1, WP_027858085.1, WP_027859152.1, WP_027856317.1, WP_027858989.1, WP_027855930.1, WP_027857461.1, WP_027859097.1, WP_051560502.1, WP_027857788.1, WP_084332622.1, WP_027858978.1, WP_027857104.1, WP_027857467.1, WP_027859149.1, WP_027855879.1, WP_027856140.1, WP_027856142.1, WP_027856841.1, WP_084332710.1, WP_027858979.1, WP_027857060.1, WP_027857856.1, WP_051559829.1, WP_084332536.1, WP_027858944.1, WP_027856271.1, WP_027857407.1, WP_027858017.1, WP_027857889.1, WP_027858334.1, WP_027857513.1, WP_027856815.1, WP_027857075.1, WP_027858329.1, WP_027859167.1, WP_027856904.1, WP_027857861.1, WP_027856266.1, WP_027859117.1, WP_027857489.1, WP_027855887.1, WP_027859527.1, WP_051560182.1, WP_036229258.1, WP_027857482.1, WP_027858367.1, WP_036228283.1, WP_027857787.1, WP_027858324.1, WP_027858282.1, WP_027858283.1, WP_027858073.1, WP_027858284.1, WP_027856523.1, WP_027859428.1, WP_027858870.1, WP_027857617.1, WP_027857420.1, WP_027856235.1, WP_027858323.1, WP_027857424.1, WP_027859817.1, WP_027856812.1, WP_027857064.1, WP_027857802.1, WP_027857119.1, WP_027857398.1, WP_027858880.1, WP_027857583.1, WP_027856148.1, WP_027857714.1, WP_027857414.1, WP_027859486.1, WP_027856207.1, WP_027857486.1, WP_027858347.1, WP_027858322.1, WP_027856657.1, WP_036230023.1, WP_027857913.1, WP_027858130.1, WP_027857654.1, WP_027859451.1, WP_027857459.1, WP_027858708.1, WP_027857941.1, WP_027857520.1, WP_027856747.1, WP_051559940.1, WP_027858721.1, WP_027857039.1, WP_027857205.1, WP_027858988.1, WP_027858990.1, WP_027856249.1, WP_051559828.1, WP_051560144.1, WP_027858945.1, WP_027856189.1, WP_027857354.1, WP_027857399.1, WP_027858986.1, WP_027858802.1, WP_027858335.1, WP_027858732.1, WP_027858831.1, WP_027857483.1, WP_051560031.1, WP_027859001.1